Organism: Zhouia spongiae HN-Y44, genome GCF_022760175.1 (Bacteroidota); 14 of 15 orthologous groups of one pathway present.

- AccA, Acetyl-CoA carboxylase alpha subunit (COG0825; EC 6.4.1.2): MQE36_RS10100 (WP_242935856.1, 317 aa)
  hydrogencarbonate + acetyl-CoA + ATP = malonyl-CoA + ADP + phosphate + H(+)
- AccB, Biotin carboxyl carrier protein (COG0511): MQE36_RS05610 (WP_242938193.1, 167 aa)
- AccD, Acetyl-CoA carboxylase beta subunit (COG0777; EC 6.4.1.2): MQE36_RS09435 (WP_242935731.1, 285 aa)
  hydrogencarbonate + acetyl-CoA + ATP = malonyl-CoA + ADP + phosphate + H(+)
- FabD, Malonyl CoA-acyl carrier protein transacylase (COG0331; EC 2.3.1.39): MQE36_RS02555 (WP_242937635.1, 293 aa)
  holo-[ACP] + malonyl-CoA = malonyl-[ACP] + CoA
- FabH, 3-oxoacyl-[acyl-carrier-protein] synthase III (COG0332; EC 2.3.1.41;EC 2.3.1.180): MQE36_RS00765 (WP_242937305.1, 338 aa), MQE36_RS05605 (WP_242938192.1, 334 aa), MQE36_RS08550 (WP_242938832.1, 348 aa)
  a fatty acyl-[ACP] + malonyl-[ACP] + H(+) = a 3-oxoacyl-[ACP] + holo-[ACP] + CO2; malonyl-[ACP] + acetyl-CoA + H(+) = 3-oxobutanoyl-[ACP] + CO2 + CoA
- FabG, 3-oxoacyl-[acyl-carrier-protein] reductase (COG1028; EC 1.1.1.100): MQE36_RS00270 (WP_242937210.1, 293 aa), MQE36_RS07815 (WP_242938606.1, 251 aa), MQE36_RS08025 (WP_242938642.1, 250 aa), MQE36_RS10135 (WP_242935862.1, 257 aa), MQE36_RS10205 (WP_242935876.1, 260 aa), MQE36_RS10240 (WP_242935883.1, 262 aa), MQE36_RS13040 (WP_242936417.1, 248 aa), MQE36_RS14620 (WP_242936713.1, 1522 aa), MQE36_RS14675 (WP_242936724.1, 2655 aa)
  a (3R)-hydroxyacyl-[ACP] + NADP(+) = a 3-oxoacyl-[ACP] + NADPH + H(+)
- FabA, 3-hydroxymyristoyl/3-hydroxydecanoyl-[acyl carrier protein] dehydratase (COG0764; EC 4.2.1.59): MQE36_RS13760 (WP_242936557.1, 468 aa)
  a (3R)-hydroxyacyl-[ACP] = a (2E)-enoyl-[ACP] + H2O
- FabI, Enoyl-[acyl-carrier-protein] reductase (COG0623; EC 1.3.1.9): MQE36_RS14185 (WP_242936634.1, 270 aa)
  a 2,3-saturated acyl-[ACP] + NAD(+) = a (2E)-enoyl-[ACP] + NADH + H(+)
- FabB, 3-oxoacyl-[acyl-carrier-protein] synthase (COG0304; EC 2.3.1.41): MQE36_RS06240 (WP_242938311.1, 416 aa), MQE36_RS06550 (WP_242938370.1, 384 aa), MQE36_RS13305 (WP_242936468.1, 130 aa)
  a fatty acyl-[ACP] + malonyl-[ACP] + H(+) = a 3-oxoacyl-[ACP] + holo-[ACP] + CO2
- PaaJ, Acetyl-CoA acetyltransferase (COG0183; EC 2.3.1.9): MQE36_RS11155 (WP_242936055.1, 394 aa), MQE36_RS16300 (WP_242937032.1, 392 aa)
  2 acetyl-CoA = acetoacetyl-CoA + CoA
- FadB, 3-hydroxyacyl-CoA dehydrogenase (COG1250; EC 1.1.1.35): MQE36_RS11160 (WP_242936056.1, 801 aa), MQE36_RS14130 (WP_242936623.1, 295 aa), MQE36_RS14665 (WP_242936722.1, 291 aa)
  a (3S)-3-hydroxyacyl-CoA + NAD(+) = a 3-oxoacyl-CoA + NADH + H(+)
- CaiD, Enoyl-CoA hydratase/carnithine racemase (COG1024; EC 4.2.1.17;EC 4.2.1.149): MQE36_RS04410 (WP_242937964.1, 258 aa), MQE36_RS06145 (WP_242938295.1, 255 aa), MQE36_RS11160 (WP_242936056.1, 801 aa)
  (1) a 4-saturated-(3S)-3-hydroxyacyl-CoA = a (3E)-enoyl-CoA + H2O. (2) a (3S)-3-hydroxyacyl-CoA = a (2E)-enoyl-CoA + H2O; (R)-carnitinyl-CoA = crotonobetainyl-CoA + H2O
- CaiA, Acyl-CoA dehydrogenase (COG1960; EC 1.3.99.-): MQE36_RS01025 (WP_242938793.1, 379 aa), MQE36_RS03695 (WP_242937825.1, 392 aa), MQE36_RS08050 (WP_242938647.1, 380 aa), MQE36_RS11150 (WP_242936054.1, 602 aa), MQE36_RS14650 (WP_242936719.1, 380 aa)
- AcpP, Acyl carrier protein (COG0236): MQE36_RS06235 (WP_038267563.1, 77 aa), MQE36_RS14640 (WP_242936717.1, 2616 aa)
Not found in this genome: AccC (COG0439)

Pathway or system: Fatty acids biosynthesis.
